Lipoprotein biosynthesis (signal peptide cleavage) in Campylobacter mucosalis CCUG 21559

Class: Protein modification. Proteins placed by automatic annotation (unreviewed entries).

Other members. Genes: lspA (CMUC_1866, A0A6G5QJ24)
